Organism: Lonicera japonica
Source: MapMan bin assignment (PLAZA 5.0)

Genes assigned to this bin (1):
- Lj2A111T58

MapMan bin: Protein homeostasis > protein quality control > ER Quality Control (ERQC) machinery > BiP chaperone system > co-chaperone (P58/ERdj6)
Identifier: 19.1.1.2.3
Parent bin: Protein homeostasis > protein quality control > ER Quality Control (ERQC) machinery > BiP chaperone system
